AGORA2 Oceanobacillus massiliensis str N diop: Tetrahydrobiopterin metabolism
Organism: Oceanobacillus massiliensis str N diop
4 reactions and 4 genes.
Reactions are grouped by the subsystem they have in other AGORA2 strains.

1. 6, 7-Dihydropteridine Reductase, EC 1.5.1.34
   6,7-dihydrobiopterin + proton + Nicotinamide adenine dinucleotide - reduced => Nicotinamide adenine dinucleotide + 5,6,7,8-tetrahydrobiopterin  (cytoplasm)
   Genes: OMHG_RS04625

2. GTP Cyclohydrolase I, EC 3.5.4.16
   GTP + Water => 7,8-dihydroneopterin 3-triphosphate(4-) + Formate + proton  (cytoplasm)
   Genes: OMHG_RS08070 or OMHG_RS05740

3. 6-Pyruvoyltetrahydropterin Synthase, EC 4.2.3.12
   7,8-dihydroneopterin 3-triphosphate(4-) => 6-pyruvoyl-5,6,7,8-tetrahydropterin + triphosphate(5-)  (cytoplasm)
   Genes: OMHG_RS08065

4. NADPH:6, 7-Dihydropteridine Oxidoreductase Ec:1.5.1.34
   6,7-dihydrobiopterin + proton + Nicotinamide adenine dinucleotide phosphate - reduced => Nicotinamide adenine dinucleotide phosphate + 5,6,7,8-tetrahydrobiopterin  (cytoplasm)
   Genes: OMHG_RS04625

Genes: OMHG_RS04625, OMHG_RS08070, OMHG_RS05740, OMHG_RS08065